Urate degradation in Williopsis jadinii

Class: Purine metabolism. Proteins placed by automatic annotation (unreviewed entries).

Sub-pathway: (S)-allantoin from urate
Step 1 of 3: factor independent urate hydroxylase (EC 1.7.3.3). Genes: D4NYG3, CYBJADRAFT_125957 (A0A1E4S4E2)
  urate + O2 + H2O = 5-hydroxyisourate + H2O2 [RHEA:21368]
